# Cytoskeleton organisation > microfilament network > actin polymerisation > actin-depolymerizing factor (ADF)

Organism: Vaccinium macrocarpon
Source: MapMan bin assignment (PLAZA 5.0)

Genes assigned to this bin (8):
vmacro02270 vmacro03101 vmacro06673 vmacro08666 vmacro09836 vmacro11314 vmacro15440 vmacro17363

Identifier: 20.2.2.8
Parent bin: Cytoskeleton organisation > microfilament network > actin polymerisation
